Lipopolysaccharide biosynthesis - Pyramidobacter sp. YE332
KEGG pathway pyy00540
Organism: Pyramidobacter sp. YE332 (Prokaryotes > Bacteria > Synergistota > Pyramidobacter)
Projected from a reference pathway through KEGG orthologs, so not all of it need apply to this organism.
Class: Metabolism > Glycan biosynthesis and metabolism

Lipopolysaccharide (LPS) is the major component of the outer membrane of Gram-negative bacteria consisting of three domains: a hydrophobic anchor called lipid A, a non-repeating core oligosaccharide (OS) and a repetitive glycan polymer called O-antigen or O-polysaccharide (O-PS). The enzymes for the biosynthesis of lipid A are well conserved among Gram-negative bacterial species. The core OS connecting lipid A with O-antigen is divided into inner and outer parts. Five core types, K-12 and R1-R4, are identified in Escherichia coli, with the common inner part composed of Kdo (ketodeoxyoctulosonic acid) and Hep (heptose) residues and the outer part made of various sugar residues. O-antigen is the most variable part used for serotyping of pathogenic Escherichia coli, where about 170 types are known. All three domains are involved in toxicity, pathogenicity, antimicrobial resistance and other activities.

KDO2-lipid A biosynthesis, Raetz pathway, LpxL-LpxM type (module M00060, partly present):
(1) UDP-N-acetyl-alpha-D-glucosamine => UDP-3-O-(3-hydroxytetradecanoyl)-N-acetylglucosamine. (3R)-3-Hydroxytetradecanoyl-[acyl-carrier protein] + UDP-N-acetyl-alpha-D-glucosamine <=> Acyl-carrier protein + UDP-3-O-(3-hydroxytetradecanoyl)-N-acetylglucosamine (R04567, EC 2.3.1.129). Catalysed by UDP-N-acetylglucosamine acyltransferase: lpxA (RAH42_05585).
(2) UDP-3-O-(3-hydroxytetradecanoyl)-N-acetylglucosamine => UDP-3-O-(3-hydroxytetradecanoyl)-D-glucosamine. UDP-3-O-(3-hydroxytetradecanoyl)-N-acetylglucosamine + H2O <=> UDP-3-O-(3-hydroxytetradecanoyl)-D-glucosamine + Acetate (R04587, EC 3.5.1.108). Catalysed by UDP-3-O-[3-hydroxymyristoyl] N-acetylglucosamine deacetylase: lpxC (RAH42_05595).
(3) UDP-3-O-(3-hydroxytetradecanoyl)-D-glucosamine => UDP-2,3-bis(3-hydroxytetradecanoyl)glucosamine. UDP-3-O-(3-hydroxytetradecanoyl)-D-glucosamine + (3R)-3-Hydroxytetradecanoyl-[acyl-carrier protein] <=> UDP-2,3-bis(3-hydroxytetradecanoyl)glucosamine + Acyl-carrier protein (R04550, EC 2.3.1.191). Catalysed by UDP-3-O-[3-hydroxymyristoyl] glucosamine N-acyltransferase: lpxD (RAH42_05600).
(4) UDP-2,3-bis(3-hydroxytetradecanoyl)glucosamine => Lipid X. UDP-2,3-bis(3-hydroxytetradecanoyl)glucosamine + H2O <=> UMP + Lipid X (R04549, EC 3.6.1.54). Catalysed by UDP-2,3-diacylglucosamine hydrolase: lpxI (RAH42_05570).
(5) UDP-2,3-bis(3-hydroxytetradecanoyl)glucosamine + Lipid X => Lipid A disaccharide. UDP-2,3-bis(3-hydroxytetradecanoyl)glucosamine + Lipid X <=> UDP + Lipid A disaccharide (R04606, EC 2.4.1.182). Catalysed by lipid-A-disaccharide synthase: RAH42_05565.
(6) Lipid A disaccharide => 2,3,2'3'-Tetrakis(3-hydroxytetradecanoyl)-D-glucosaminyl-1,6-beta-D-glucosamine 1,4'-bisphosphate. Reaction R04657. No gene is listed for this step.
(7) 2,3,2'3'-Tetrakis(3-hydroxytetradecanoyl)-D-glucosaminyl-1,6-beta-D-glucosamine 1,4'-bisphosphate => 3-Deoxy-D-manno-octulosonyl-lipid IV(A). 2,3,2'3'-Tetrakis(3-hydroxytetradecanoyl)-D-glucosaminyl-1,6-beta-D-glucosamine 1,4'-bisphosphate + CMP-3-deoxy-D-manno-octulosonate <=> 3-Deoxy-D-manno-octulosonyl-lipid IV(A) + CMP (R04658, EC 2.4.99.12). Catalysed by 3-deoxy-D-manno-octulosonic-acid transferase: RAH42_05535.
(8) 3-Deoxy-D-manno-octulosonyl-lipid IV(A) => KDO2-lipid IVA. 3-Deoxy-D-manno-octulosonyl-lipid IV(A) + CMP-3-deoxy-D-manno-octulosonate <=> KDO2-lipid IVA + CMP (R05074, EC 2.4.99.13). Catalysed by 3-deoxy-D-manno-octulosonic-acid transferase: RAH42_05535.
(9) KDO2-lipid IVA => Lauroyl-KDO2-lipid IV(A). Dodecanoyl-[acyl-carrier protein] + KDO2-lipid IVA <=> Lauroyl-KDO2-lipid IV(A) + Acyl-carrier protein (R05146, EC 2.3.1.241). Catalysed by Kdo2-lipid IVA lauroyltransferase/acyltransferase: RAH42_05930, RAH42_09395.
(10) Lauroyl-KDO2-lipid IV(A) => KDO2-lipid A. Reaction R05075. No gene is listed for this step.

Further reactions:
  D-Arabinose 5-phosphate => 3-Deoxy-D-manno-octulosonate 8-phosphate. 3-Deoxy-D-manno-octulosonate 8-phosphate + Orthophosphate <=> Phosphoenolpyruvate + D-Arabinose 5-phosphate + H2O (R03254, EC 2.5.1.55). Catalysed by 2-dehydro-3-deoxyphosphooctonate aldolase (KDO 8-P synthase): kdsA (RAH42_05545).
  3-Deoxy-D-manno-octulosonate 8-phosphate => 3-Deoxy-D-manno-octulosonate. 3-Deoxy-D-manno-octulosonate 8-phosphate + H2O <=> 3-Deoxy-D-manno-octulosonate + Orthophosphate (R03350, EC 3.1.3.45). Catalysed by 3-deoxy-D-manno-octulosonate 8-phosphate phosphatase (KDO 8-P phosphatase): RAH42_05580.
  3-Deoxy-D-manno-octulosonate => CMP-3-deoxy-D-manno-octulosonate. CTP + 3-Deoxy-D-manno-octulosonate <=> Diphosphate + CMP-3-deoxy-D-manno-octulosonate (R03351, EC 2.7.7.38). Catalysed by 3-deoxy-manno-octulosonate cytidylyltransferase (CMP-KDO synthetase): kdsB (RAH42_05525).
  Sedoheptulose 7-phosphate <=> D-glycero-beta-D-manno-Heptose 7-phosphate (R05645, EC 5.3.1.28). Catalysed by D-sedoheptulose 7-phosphate isomerase: gmhA (RAH42_05460).
  D-glycero-beta-D-manno-Heptose 7-phosphate => D-glycero-beta-D-manno-Heptose 1,7-bisphosphate. ATP + D-glycero-beta-D-manno-Heptose 7-phosphate <=> ADP + D-glycero-beta-D-manno-Heptose 1,7-bisphosphate (R05646, EC 2.7.1.167). Catalysed by D-beta-D-heptose 7-phosphate kinase / D-beta-D-heptose 1-phosphate adenosyltransferase: rfaE2 (RAH42_05470).
  D-glycero-beta-D-manno-Heptose 1,7-bisphosphate => D-glycero-beta-D-manno-Heptose 1-phosphate. D-glycero-beta-D-manno-Heptose 1,7-bisphosphate + H2O <=> D-glycero-beta-D-manno-Heptose 1-phosphate + Orthophosphate (R05647, EC 3.1.3.82). Catalysed by D-glycero-D-manno-heptose 1,7-bisphosphate phosphatase: RAH42_05465.
  D-glycero-beta-D-manno-Heptose 1-phosphate => ADP-D-glycero-beta-D-manno-heptose. ATP + D-glycero-beta-D-manno-Heptose 1-phosphate <=> Diphosphate + ADP-D-glycero-beta-D-manno-heptose (R05644, EC 2.7.7.70). Catalysed by D-beta-D-heptose 7-phosphate kinase / D-beta-D-heptose 1-phosphate adenosyltransferase: rfaE2.
  Sedoheptulose 7-phosphate <=> D-glycero-alpha-D-manno-Heptose 7-phosphate (R09769, EC 5.3.1.28). Catalysed by D-sedoheptulose 7-phosphate isomerase: gmhA.
  D-glycero-alpha-D-manno-Heptose 1,7-bisphosphate => D-glycero-alpha-D-manno-Heptose 1-phosphate. D-glycero-alpha-D-manno-Heptose 1,7-bisphosphate + H2O <=> D-glycero-alpha-D-manno-Heptose 1-phosphate + Orthophosphate (R09771, EC 3.1.3.83). Catalysed by D-glycero-D-manno-heptose 1,7-bisphosphate phosphatase: RAH42_05465.
  Octadecanoyl-[acyl-carrier protein] + H. pylori KDO2-lipid IVA <=> Stearoyl-KDO2-lipid IVA + Acyl-carrier protein (R12193, EC 2.3.1.-). Catalysed by Kdo2-lipid IVA lauroyltransferase/acyltransferase: RAH42_05930, RAH42_09395.
  D-Arabinose 5-phosphate <=> D-Ribulose 5-phosphate (R01530, EC 5.3.1.13). Catalysed by arabinose-5-phosphate isomerase: RAH42_05540.
  3-Deoxy-D-manno-octulosonyl-lipid IV(A) + CMP-3-deoxy-D-manno-octulosonate <=> Di[3-deoxy-D-manno-octulosonyl]-lipid IV(A) + CMP (R06285, EC 2.4.99.13). Catalysed by 3-deoxy-D-manno-octulosonic-acid transferase: RAH42_05535.

Other genes on the map:
  RAH42_00885: phosphoethanolamine transferase [K19353; EC 2.7.8.-]
